A KEGG organism pathway
Organism: Vidua chalybeata (village indigobird) (Eukaryotes > Animals > Birds > Passeriformes)
Derived from the reference map by orthology, which does not show that the pathway is active here.
Only part of this genome's gene assignments is listed here.

Interactions and regulation (reference wiring, genes placed by orthology):
* RAB5A/RAB5B/RAB5C binds PIK3C3.
* RAB7A/RAB7B binds RILP.
* RILP binds the complex of DYNC1H1 group (DYNC1H1, DYNC1I1, DYNC1I2, DYNC2LI1, DYNLL2, DYNLRB1, DYNLT3, DYNLT1) + DCTN3 group (DCTN3, DCTN4, DCTN6, ACTR10).
* RAB7A/RAB7B binds FYCO1.
* FYCO1 binds KIF5B group (KIF5B, KIF5C, KIF5A, KLC4, KLC1).
* ARL8B/ARL8A/128788102 [ARL8] binds PLEKHM2.
* PLEKHM2 activates KIF5B group.
* The complex of EXOC2 + EXOC5 binds EXOC4.
* PLEKHM2 inhibits RAB9A/RAB9B.
* RAB9A/RAB9B binds GCC2.
* PFN1/PFN2 indirectly activates ACTB/ACTG1/128794856 [ACTB_G1].
* The complex of ANXA2 + S100A10 binds AHNAK/128789327 [AHNAK].
* AHNAK/128789327 [AHNAK] binds ACTB/ACTG1/128794856 [ACTB_G1].
* RALA activates the complex of EXOC2 + EXOC4 + EXOC5.
* CDC42 indirectly activates NOD1 and PAK3/128795400 [PAK3].
* PAK3/128795400 [PAK3] activates MYO6 and RAF1 by phosphorylation.
* MYO6 indirectly activates PIK3CB group (PIK3CB, PIK3CA, PIK3CD, PIK3CG, PIK3C2G, PIK3C2A, PIK3C2B).
* PIK3CB group is linked to CYTH4/CYTH3/CYTH1 via Phosphatidylinositol-3,4,5-trisphosphate.
* CYTH4/CYTH3/CYTH1 activates ARF6.
* ARF6 activates ARF1.
* ARF1 activates the complex of WASF3/128795197 [WASF3] + BRK1 + CYFIP1/CYFIP2.
* The complex of WASF3/128795197 [WASF3] + BRK1 + CYFIP1/CYFIP2 activates ACTR3 group (ACTR3, ACTR3B, ARPC5, ARPC5L, ARPC4, ARPC1A, ARPC1B, ARPC2).
* ACTR3 group activates ACTB/ACTG1/128794856 [ACTB_G1].
* RAF1 activates MAP2K1/MAP2K2 by phosphorylation.
* MAP2K1/MAP2K2 activates MAPK1 by phosphorylation.
* MAPK1 activates FOS/JUN.
* FOS/JUN induces expression of 128800990 [IL1B], IL6 and 128787004 [IL8].
* NOD1 activates RIPK2.
* RIPK2 indirectly activates NFKB1.
* NFKB1 induces expression of 128800990 [IL1B], IL6 and 128787004 [IL8].
* RHOG/128795114 [RHOG] activates ELMO1/ELMO2.
* RHOA activates ROCK2.
* RHOA indirectly activates NOD1.
* ROCK2 activates FHOD1 and MYL2 group (MYL2, MYL9, MYL10, MYL11, 128801195 [MYL12]) by phosphorylation.
* HSP90B1 activates RIPK2.
* CSE1L activates KPNA1/KPNA3/KPNA4.
* KPNA1/KPNA3/KPNA4 activates NFKB1.
* LY96 activates the complex of MYD88 + TIRAP.
* The complex of MYD88 + TIRAP activates IRAK4.
* IRAK4 activates TRAF6.
* TRAF6 activates the complex of MAP3K7 + TAB1/TAB2/TAB3.
* The complex of MAP3K7 + TAB1/TAB2/TAB3 activates the complex of IKBKB + CHUK + IKBKG, MAP2K3/MAP2K6 and MAP2K4/MAP2K7 by phosphorylation.
* The complex of IKBKB + CHUK + IKBKG phosphorylates NFKBIA.
* NFKBIA dissociates from NFKB1.
* MAP2K4/MAP2K7 activates MAPK10/MAPK8/MAPK9 by phosphorylation.
* MAPK10/MAPK8/MAPK9 activates FOS/JUN by phosphorylation.
* MAP2K3/MAP2K6 activates MAPK1 and MAPK12 group (MAPK12, MAPK11, MAPK13, MAPK14) by phosphorylation.
* MAPK12 group activates FOS/JUN.
* The complex of 128786927 [TLR2] + 128786712 [TLR6] activates the complex of MYD88 + TIRAP.
* The complex of MYD88 + TIRAP activates IRAK4.
* SKP1 activates NFKBIA by ubiquitination.
* MYD88 activates IRAK4.
* CTNNB1 activates TCF7.
* TCF7 induces expression of MYC.
* TNFRSF1A activates the complex of TRADD + TRAF2 + 128783552 [BIRC2_3].
* The complex of TRADD + TRAF2 + 128783552 [BIRC2_3] activates the complex of MAP3K7 + TAB1/TAB2/TAB3 and FADD.
* RHOB indirectly activates AKT3/AKT1.
* AKT3/AKT1 indirectly inhibits CASP3.
* TRAF6 indirectly inhibits BCL2.
* TRAF6 indirectly activates BAK1.
* BAK1 indirectly activates 128798195 [CYC].

Genes:
* PIK3C3 (128781768): phosphatidylinositol 3-kinase [K00914; EC 2.7.1.137]
* PIK3CB (128792956): phosphatidylinositol-4,5-bisphosphate 3-kinase catalytic subunit alpha/beta/delta [K00922; EC 2.7.1.153]
* PIK3CA (128793042): phosphatidylinositol-4,5-bisphosphate 3-kinase catalytic subunit alpha/beta/delta [K00922; EC 2.7.1.153]
* PIK3CD (128798989): phosphatidylinositol-4,5-bisphosphate 3-kinase catalytic subunit alpha/beta/delta [K00922; EC 2.7.1.153]
* PIK3C2G (128788268): phosphatidylinositol-4-phosphate 3-kinase [K00923; EC 2.7.1.154]
* PIK3C2A (128789259): phosphatidylinositol-4-phosphate 3-kinase [K00923; EC 2.7.1.154]
* PIK3C2B (128799387): phosphatidylinositol-4-phosphate 3-kinase [K00923; EC 2.7.1.154]
* CTNNB1 (128784560): catenin beta 1 [K02105]
* BCL2 (128797068): apoptosis regulator Bcl-2 [K02161]
* CASP3 (128786656): caspase 3 [K02187; EC 3.4.22.56]
* FADD (128789432): FAS-associated death domain protein [K02373]
* NFKB1 (128787060): nuclear factor NF-kappa-B p105 subunit [K02580]
* TCF7 (128795584): transcription factor 7 [K02620]
* SKP1 (128795585): S-phase kinase-associated protein 1 [K03094]
* TNFRSF1A (128784028): tumor necrosis factor receptor superfamily member 1A [K03158]
* TRADD (128793691): tumor necrosis factor receptor type 1-associated DEATH domain protein [K03171]
* TRAF2 (128798683): TNF receptor-associated factor 2 [K03173; EC 2.3.2.27]
* TRAF6 (128789782): TNF receptor-associated factor 6 [K03175; EC 2.3.2.27]
* TXN2 (128787851): thioredoxin [K03671]
* RAF1 (128793917): RAF proto-oncogene serine/threonine-protein kinase [K04366; EC 2.7.11.1]
* MAP2K1 (128794638): mitogen-activated protein kinase kinase 1 [K04368; EC 2.7.12.2]
* MAP2K2 (128800697): mitogen-activated protein kinase kinase 2 [K04369; EC 2.7.12.2]
* MAPK1 (128796975): mitogen-activated protein kinase 1/3 [K04371; EC 2.7.11.24]
* MYC (128800353): Myc proto-oncogene protein [K04377]
* FOS (128789414): proto-oncogene protein c-fos [K04379]
* CDC42 (128799039): cell division control protein 42 [K04393]
* CASP7 (128791834): caspase 7 [K04397; EC 3.4.22.60]
* TAB1 (128787787): TAK1-binding protein 1 [K04403]
* TAB2 (128785938): TAK1-binding protein 2 [K04404]
* MAP3K7 (128785002): mitogen-activated protein kinase kinase kinase 7 [K04427; EC 2.7.11.25]
* MAP2K4 (128797743): mitogen-activated protein kinase kinase 4 [K04430; EC 2.7.12.2]
* MAP2K7 (128802089): mitogen-activated protein kinase kinase 7 [K04431; EC 2.7.12.2]
* MAP2K3 (128796124): mitogen-activated protein kinase kinase 3 [K04432; EC 2.7.12.2]
* MAP2K6 (128797710): mitogen-activated protein kinase kinase 6 [K04433; EC 2.7.12.2]
* MAPK10 (128787147): mitogen-activated protein kinase 8/9/10 (c-Jun N-terminal kinase) [K04440; EC 2.7.11.24]
* MAPK8 (128791294): mitogen-activated protein kinase 8/9/10 (c-Jun N-terminal kinase) [K04440; EC 2.7.11.24]
* MAPK9 (128795930): mitogen-activated protein kinase 8/9/10 (c-Jun N-terminal kinase) [K04440; EC 2.7.11.24]
* MAPK12 (128787726): p38 MAP kinase [K04441; EC 2.7.11.24]
* MAPK11 (128787727): p38 MAP kinase [K04441; EC 2.7.11.24]
* MAPK13 (128799516): p38 MAP kinase [K04441; EC 2.7.11.24]
* MAPK14 (128799517): p38 MAP kinase [K04441; EC 2.7.11.24]
* JUN (128791995): transcription factor AP-1 [K04448]
* AKT3 (128785101): RAC serine/threonine-protein kinase [K04456; EC 2.7.11.1]
* AKT1 (128789564): RAC serine/threonine-protein kinase [K04456; EC 2.7.11.1]
* CHUK (128791441): inhibitor of nuclear factor kappa-B kinase subunit alpha [K04467; EC 2.7.11.10]
* RHOA (128794014): Ras homolog gene family, member A [K04513]
* 128800990: interleukin 1 beta [K04519]
* TNFSF10 (128793171): tumor necrosis factor ligand superfamily member 10 [K04721]
* MYD88 (128797427): myeloid differentiation primary response protein MyD88 [K04729]
* IRAK4 (128787813): interleukin-1 receptor-associated kinase 4 [K04733; EC 2.7.11.1]
* NFKBIA (128789094): NF-kappa-B inhibitor alpha [K04734]
* LY96 (128792023): lymphocyte antigen 96 [K05400]
* TIRAP (128799129): toll-interleukin 1 receptor (TIR) domain-containing adaptor protein [K05403]
* IL6 (128783427): interleukin 6 [K05405]
* IL18 (128799233): interleukin 18 [K05482]
* 128794856: actin beta/gamma 1 [K05692]
* ACTB (128796425): actin beta/gamma 1 [K05692]
* ACTG1 (128797881): actin beta/gamma 1 [K05692]
* PAK3 (128795127): p21-activated kinase 3 [K05733; EC 2.7.11.1]
* 128795400: p21-activated kinase 3 [K05733; EC 2.7.11.1]
* CYFIP1 (128784629): cytoplasmic FMR1 interacting protein [K05749]
* CYFIP2 (128795670): cytoplasmic FMR1 interacting protein [K05749]
* BRK1 (128794198): chromosome 3 open reading frame 10 [K05752]
* ARPC5 (128792532): actin related protein 2/3 complex, subunit 5 [K05754]
* ARPC5L (128798589): actin related protein 2/3 complex, subunit 5 [K05754]
* ARPC4 (128793927): actin related protein 2/3 complex, subunit 4 [K05755]
* ARPC1A (128796122): actin related protein 2/3 complex, subunit 1A/1B [K05757]
* ARPC1B (128796123): actin related protein 2/3 complex, subunit 1A/1B [K05757]
* ARPC2 (128790913): actin related protein 2/3 complex, subunit 2 [K05758]
* PFN1 (128783250): profilin [K05759]
* PFN2 (128793228): profilin [K05759]
* WASF3 (128784565): WAS protein family, member 3 [K06083]
* 128795197: WAS protein family, member 3 [K06083]
* EXOC4 (128788212): exocyst complex component 4 [K06111]
* PTPRC (128792500): receptor-type tyrosine-protein phosphatase C [K06478; EC 3.1.3.48]
* IKBKB (128800921): inhibitor of nuclear factor kappa-B kinase subunit beta [K07209; EC 2.7.11.10]
* IKBKG (128801835): inhibitor of nuclear factor kappa-B kinase subunit gamma [K07210]
* RALA (128800199): Ras-related protein Ral-A [K07834]
* RHOB (128786142): Ras homolog gene family, member B [K07856]
* RHOG (128783490): Ras homolog gene family, member G [K07863]
* 128795114: Ras homolog gene family, member G [K07863]
* RAB5A (128784929): Ras-related protein Rab-5A [K07887]
* RAB5B (128801638): Ras-related protein Rab-5B [K07888]
* RAB5C (128800133): Ras-related protein Rab-5C [K07889]
* RAB7A (128794244): Ras-related protein Rab-7A [K07897; EC 3.6.5.2]
* RAB7B (128799405): Ras-related protein Rab-7B [K07898]
* RAB9A (128783634): Ras-related protein Rab-9A [K07899]
* RAB9B (128795327): Ras-related protein Rab-9B [K07900]
* ARF1 (128784178): ADP-ribosylation factor 1/2 [K07937]
* ARF6 (128789858): ADP-ribosylation factor 6 [K07941]
* 128788102: ADP-ribosylation factor-like protein 8 [K07955]
* ARL8B (128794385): ADP-ribosylation factor-like protein 8 [K07955]
* ARL8A (128799439): ADP-ribosylation factor-like protein 8 [K07955]
* NOD1 (128787480): nucleotide-binding oligomerization domain-containing protein 1 [K08727]
* 128798195: cytochrome c [K08738]
* RIPK2 (128789422): receptor-interacting serine/threonine-protein kinase 2 [K08846; EC 2.7.11.1]
* MLKL (128793598): mixed lineage kinase domain-like [K08849; EC 2.7.11.1]
* HSP90B1 (128788842): heat shock protein 90kDa beta [K09487]
* 128787004: interleukin 8 [K10030]
* 128786927: toll-like receptor 2 type-2 [K10159]
* 128786712: toll-like receptor 6 [K10169]
* MYL2 (128797188): myosin regulatory light chain 2 [K10351]
* MYO6 (128785913): myosin VI [K10358]
* KIF5B (128787375): kinesin family member 5 (plus-end-directed kinesin ATPase) [K10396; EC 5.6.1.3]
* KIF5C (128790600): kinesin family member 5 (plus-end-directed kinesin ATPase) [K10396; EC 5.6.1.3]
* KIF5A (128801461): kinesin family member 5 (plus-end-directed kinesin ATPase) [K10396; EC 5.6.1.3]
* KLC4 (128785050): kinesin light chain [K10407]
* KLC1 (128789124): kinesin light chain [K10407]
* DYNC1H1 (128789020): dynein cytoplasmic 1 heavy chain [K10413]
* DYNC1I1 (128789808): dynein cytoplasmic 1 intermediate chain [K10415]
* DYNC1I2 (128790887): dynein cytoplasmic 1 intermediate chain [K10415]
* DYNC2LI1 (128784943): dynein cytoplasmic 2 light intermediate chain [K10417]
* DYNLL2 (128798031): dynein light chain LC8-type [K10418]
* DYNLRB1 (128796775): dynein light chain roadblock-type [K10419]
* DYNLT3 (128784522): dynein light chain Tctex-type 1/3 [K10420]
* DYNLT1 (128785493): dynein light chain Tctex-type 1/3 [K10420]
* DCTN3 (128782553): dynactin 3 [K10425]
* DCTN4 (128795492): dynactin 4 [K10426]
* DCTN6 (128787587): dynactin 6 [K10428]
* ELMO1 (128787743): engulfment and cell motility protein 1 [K12366]
* MYL9 (128796614): myosin regulatory light chain 9 [K12755]
* MYL10 (128798088): myosin regulatory light chain 10 [K12756]
* 128801195: myosin regulatory light chain 12 [K12757]
* MYL11 (128782768): fast skeletal myosin light chain 2 [K12758]
* TAB3 (128784502): TAK1-binding protein 3 [K12793]
* RILP (128798254): Rab-interacting lysosomal protein [K13883]
* BAK1 (128799347): Bcl-2 homologous antagonist/killer [K14021]
* PLEKHM2 (128798908): pleckstrin homology domain-containing family M member 2 [K15348]
* 128783552: baculoviral IAP repeat-containing protein 2/3 [K16060]
* ACTR10 (128790008): actin-related protein 10 [K16576]
* ANXA2 (128794443): annexin A2 [K17092]
* S100A10 (128801286): protein S100-A10 [K17274]
* ROCK2 (128786517): Rho-associated protein kinase 2 [K17388; EC 2.7.11.39]
* EXOC2 (128794161): exocyst complex component 2 [K17637]
* CSE1L (128796747): exportin-2 (importin alpha re-exporter) [K18423]
* CYTH4 (128787886): cytohesin [K18441]
* CYTH3 (128796453): cytohesin [K18441]
* CYTH1 (128797556): cytohesin [K18441]
* ACTR3 (128790856): actin-related protein 3 [K18584]
* ACTR3B (128799345): actin-related protein 3 [K18584]
* ELMO2 (128796763): engulfment and cell motility protein 2 [K18985]
* EXOC5 (128789471): exocyst complex component 5 [K19984]
* VPS11 (128799124): vacuolar protein sorting-associated protein 11 [K20179]
* VPS16 (128787600): vacuolar protein sorting-associated protein 16 [K20180]
* VPS18 (128789942): vacuolar protein sorting-associated protein 18 [K20181]
* VPS33A (128797096): vacuolar protein sorting-associated protein 33A [K20182]
* VPS39 (128789824): Vam6/Vps39-like protein vacuolar protein sorting-associated protein 39 [K20183]
* VPS41 (128788848): vacuolar protein sorting-associated protein 41 [K20184]
* GCC2 (128783654): GRIP and coiled-coil domain-containing protein 2 [K20282]
* PIK3CG (128788174): phosphatidylinositol-4,5-bisphosphate 3-kinase catalytic subunit gamma [K21289; EC 2.7.1.153]
* FYCO1 (128787348): FYVE and coiled-coil domain-containing protein 1 [K21954]
* PLEKHM1 (128800179): pleckstrin homology domain-containing family M member 1 [K23282]
* DNM2 (128782603): dynamin 2 [K23484; EC 3.6.5.5]
* KPNA3 (128783582): importin subunit alpha-4/3 [K23583]
* KPNA4 (128792707): importin subunit alpha-4/3 [K23583]
* WASL (128788357): neural Wiskott-Aldrich syndrome protein [K23612]
* 128789327: neuroblast differentiation-associated protein AHNAK [K23934]
* AHNAK (128801904): neuroblast differentiation-associated protein AHNAK [K23934]
* ACBD3 (128785868): Golgi resident protein GCP60 [K23935]
* FHOD1 (128793465): FH1/FH2 domain-containing protein 1 [K23938]
* KPNA1 (128784748): importin subunit alpha-5 [K23940]

This pathway is Salmonella infection - Vidua chalybeata (village indigobird).
KEGG pathway vcha05132
Class: Human Diseases > Infectious disease: bacterial
